Protein export - Corynebacterium ulcerans 809
KEGG pathway cuc03060
Organism: Corynebacterium ulcerans 809 (Prokaryotes > Bacteria > Actinomycetota > Corynebacterium)
Derived from the reference map by orthology, which does not show that the pathway is active here.
Class: Genetic Information Processing > Folding, sorting and degradation

Genes
secY (CULC809_00431): preprotein translocase subunit [K03076]
secE (CULC809_00350): preprotein translocase subunit [K03073]
secG (CULC809_01205): protein-export membrane protein [K03075]
secD (CULC809_01269): protein-export membrane protein [K03072]
secF (CULC809_01268): protein-export membrane protein [K03074]
secN (CULC809_01270): preprotein translocase subunit [K03210]
CULC809_02090: putative membrane protein [K03217]
CULC809_02195: putative membrane protein [K03217]
secA1 (CULC809_00571): preprotein translocase subunit [K03070; EC 7.4.2.8]
secA2 (CULC809_01049): preprotein translocase subunit [K03070; EC 7.4.2.8]
srp (CULC809_01431): signal recognition particle protein [K03106; EC 3.6.5.4]
ftsY (CULC809_01434): signal recognition particle receptor [K03110]
tatA (CULC809_01090): Sec-independent protein translocase protein [K03116]
tatB (CULC809_00839): Sec-independent protein translocase protein [K03117]
tatC (CULC809_01089): Sec-independent protein translocase protein [K03118]
lepB (CULC809_01422): Signal peptidase I [K03100; EC 3.4.21.89]
CULC809_01482: putative membrane protein [K03101; EC 3.4.23.36]
